glutathione-glutaredoxin redox reactions

Organism: Manihot esculenta
Source: CassavaCyc table of unknown date (computationally predicted pathway/genome database)

Steps:
1. glutathione disulfide + NADPH + H+ => 2 glutathione + NADP+ (EC 1.8.1.7; GLUTATHIONE-REDUCT-NADPH-RXN)
   enzyme: glutathione reductase, encoded by Manes.03G149200, Manes.05G084700, Manes.15G015600, Manes.15G051800
   follows step 2
2. 2 glutathione + an oxidized glutaredoxin => glutathione disulfide + a reduced glutaredoxin (EC 1.8.4; PRODISULFREDUCT-A-RXN; spontaneous)
   follows step 3
3. a protein with a disulfide bond + a reduced glutaredoxin => a protein with reduced L-cysteine residues + an oxidized glutaredoxin (EC 1.8.4; RXN0-7271)
   no enzyme is linked to this step in the database

Genes (4): Manes.03G149200, Manes.05G084700, Manes.15G015600, Manes.15G051800

Identifier: GLUT-REDOX-PWY
Pathway class: Reductant Biosynthesis
Evidence in the reference record: experimental

Summary (from the reference record of this pathway):
General background Thiols play several major roles in the cell; they help maintain the redox balance, keep a reduced environment, fight reactive oxygen and nitrogen species, and they are involved in the detoxification of many other toxins and stress-inducing factors (see glutathione-mediated detoxification ). In most organisms, the major thiol is the tripeptide glutathione (γ-Glu-Cys-Gly, known as GSH). Most of the glutathione pool is kept in its reduced form. For example, in E. coli, the ratio of reduced to oxidized glutathione is 200:1[PMID 11544348]. The functionality of GSH largely depends on its being in a reduced form. About this pathway Oxidative damage to proteins often results in the formation of mixed disulfides within the polypetides. A primary defense against this damage is mediated by the action of GSH-dependent thiol-disulfide oxidoreductases, also called thioltransferases and best known as glutaredoxins (Grx). These proteins reduce the protein disulfide groups back to their native form [PMID 9571241]. Functional glutaredoxins have been identified in poplar. In vitro assays have confirmed the ability of at least one poplar Grx to can transfer electrons to selected enzymes [PMID 12626113] and GSH and glutathione reductase are added to these reactions to maintain a pool of reduced glutaredoxin [PMID 14675753]. The glutaredoxins, which are oxidized during this process, are reduced back to active form with electrons that are donated by reduced GSH molecules. In this reaction, two molecules of the reduced form GSH are oxidized, condensing into the single molecule glutathione disulfide. The disulfide is reduced back into two individual GSH molecules by the action of the enzyme glutathione reductase. Protein structure determination experiments provide evidence that poplar Grx binds to GSH [PMID 12777768, 17460036]. Another redox cycle involving glutathione, which is found in eukaryotic organisms, is described in glutathione-peroxide redox reactions.
